L-homocysteine biosynthesis in Aquitalea magnusonii

Class: Amino-acid biosynthesis. Proteins placed by automatic annotation (unreviewed entries).

Sub-pathway: L-homocysteine from S-adenosyl-L-homocysteine
Step 1 of 1: adenosylhomocysteinase (EC 3.13.2.1). Genes: ahcY (DFR38_104121, A0A318JJM0), ahcY (DLM_3361, A0A3G9GLC5)
  S-adenosyl-L-homocysteine + H2O = L-homocysteine + adenosine [RHEA:21708]
